Pathway: Methane metabolism - Oxynema acuminatum
KEGG pathway oac00680
Organism: Oxynema acuminatum (Prokaryotes > Bacteria > Cyanobacteriota > Oxynema)
Derived from the reference map by orthology, which does not show that the pathway is active here.
Class: Metabolism > Energy metabolism

Methane is metabolized principally by methanotrophs and methanogens in the global carbon cycle. Methanotrophs consume methane as the only source of carbon, while methanogens produce methane as a metabolic byproduct. Methylotrophs, which are microorganisms that can obtain energy for growth by oxidizing one-carbon compounds, such as methanol and methane, are situated between methanotrophs and methanogens. Methanogens can obtain energy for growth by converting a limited number of substrates to methane under anaerobic conditions. Three types of methanogenic pathways are known: CO2 to methane, methanol to methane, and acetate to methane. Methanogens use 2-mercaptoethanesulfonate (CoM; coenzyme M) as the terminal methyl carrier in methanogenesis and have four enzymes for CoM biosynthesis. Coenzyme B-Coenzyme M heterodisulfide reductase (Hdr), requiring for the final reaction steps of methanogenic pathway, is divided into two types: cytoplasmic HdrABC in most methanogens and membrane-bound HdrED in Methanosarcina species. In methanotrophs and methyltrophs methane is oxidized to form formaldehyde, which is at the diverging point for further oxidation to CO2 for energy source and assimilation for biosynthesis. There are three pathways that convert formaldehyde to C2 or C3 compounds: serine pathway, ribulose monophosphate pathway, and xylulose monophosphate pathway. The first two pathways are found in prokaryotes and the third is found in yeast. As a special case of methylotrophs, various amines can be used as carbon sources in trimethylamine metabolism.

Formaldehyde assimilation, xylulose monophosphate pathway (module M00344, partly present):
Step 1: Formaldehyde => Glycerone. Reaction R01440. No gene is listed for this step.
Step 2: Glycerone => Glycerone phosphate. Reaction R01011. No gene is listed for this step.
Step 3: Glycerone phosphate <=> D-Fructose 1,6-bisphosphate. D-Fructose 1,6-bisphosphate <=> Glycerone phosphate + D-Glyceraldehyde 3-phosphate (R01068, EC 4.1.2.13). Catalysed by fructose-bisphosphate aldolase, class II: Oscil6304_2691; fructose-bisphosphate aldolase, class I: Oscil6304_1402.
Step 4: D-Fructose 1,6-bisphosphate => D-Fructose 6-phosphate. D-Fructose 1,6-bisphosphate + H2O <=> D-Fructose 6-phosphate + Orthophosphate (R00762, EC 3.1.3.11). Catalysed by fructose-1,6-bisphosphatase I: Oscil6304_1000; fructose-1,6-bisphosphatase II / sedoheptulose-1,7-bisphosphatase: Oscil6304_0578.

Further reactions:
* Glycine => L-Serine. 5,10-Methylenetetrahydrofolate + Glycine + H2O <=> Tetrahydrofolate + L-Serine (R00945, EC 2.1.2.1). Catalysed by glycine hydroxymethyltransferase: Oscil6304_5275.
* 2-Phospho-D-glycerate <=> Phosphoenolpyruvate. 2-Phospho-D-glycerate <=> Phosphoenolpyruvate + H2O (R00658, EC 4.2.1.11). Catalysed by enolase 1/2/3: Oscil6304_0802.
* Phosphoenolpyruvate => Oxaloacetate. Orthophosphate + Oxaloacetate <=> H2O + Phosphoenolpyruvate + CO2 (R00345, EC 4.1.1.31). Catalysed by phosphoenolpyruvate carboxylase: Oscil6304_4786.
* Oxaloacetate => (S)-Malate. (S)-Malate + NAD+ <=> Oxaloacetate + NADH + H+ (R00342, EC 1.1.1.37). Catalysed by malate dehydrogenase: Oscil6304_5304.
* Coenzyme M 7-mercaptoheptanoylthreonine-phosphate heterodisulfide => Coenzyme B + Coenzyme M. Coenzyme B + Coenzyme M + 2 Oxidized ferredoxin <=> Coenzyme M 7-mercaptoheptanoylthreonine-phosphate heterodisulfide + 2 Reduced ferredoxin + 2 H+ (R11931, EC 1.8.7.3). Catalysed by heterodisulfide reductase subunit B2: Oscil6304_5892; heterodisulfide reductase subunit C2: Oscil6304_5893.
* Coenzyme M 7-mercaptoheptanoylthreonine-phosphate heterodisulfide => Coenzyme B + Coenzyme M. Coenzyme B + Coenzyme M + 2 Coenzyme F420 + 2 Reduced ferredoxin + 2 H+ <=> Coenzyme M 7-mercaptoheptanoylthreonine-phosphate heterodisulfide + 2 Reduced coenzyme F420 + 2 Oxidized ferredoxin (R11928, EC 1.8.98.4). Catalysed by heterodisulfide reductase subunit B2: Oscil6304_5892; heterodisulfide reductase subunit C2: Oscil6304_5893.
* Coenzyme M 7-mercaptoheptanoylthreonine-phosphate heterodisulfide => Coenzyme B + Coenzyme M. Coenzyme B + Coenzyme M + 2 Reduced ferredoxin + 2 H+ <=> Coenzyme M 7-mercaptoheptanoylthreonine-phosphate heterodisulfide + 2 Oxidized ferredoxin + 2 Hydrogen (R11943, EC 1.8.98.5). Catalysed by heterodisulfide reductase subunit B2: Oscil6304_5892; heterodisulfide reductase subunit C2: Oscil6304_5893.
* Coenzyme M 7-mercaptoheptanoylthreonine-phosphate heterodisulfide => Coenzyme B + Coenzyme M. Coenzyme B + Coenzyme M + 2 Reduced ferredoxin + 2 CO2 + 2 H+ <=> Coenzyme M 7-mercaptoheptanoylthreonine-phosphate heterodisulfide + 2 Oxidized ferredoxin + 2 Formate (R11944, EC 1.8.98.6). Catalysed by heterodisulfide reductase subunit B2: Oscil6304_5892; heterodisulfide reductase subunit C2: Oscil6304_5893.
* Acetate <=> Acetyl phosphate. ATP + Acetate <=> ADP + Acetyl phosphate (R00315, EC 2.7.2.1). Catalysed by acetate kinase: Oscil6304_5660.
* Acetate <=> Acetyl-CoA. ATP + Acetate + CoA <=> AMP + Diphosphate + Acetyl-CoA (R00235, EC 6.2.1.1). Catalysed by acetyl-CoA synthetase: Oscil6304_2513.
* 5-Amino-6-(1-D-ribitylamino)uracil => 5-Amino-5-(4-hydroxybenzyl)-6-(D-ribitylimino)-5,6-dihydrouracil. 5-Amino-6-(1-D-ribitylamino)uracil + L-Tyrosine + S-Adenosyl-L-methionine <=> 5-Amino-5-(4-hydroxybenzyl)-6-(D-ribitylimino)-5,6-dihydrouracil + Iminoglycine + L-Methionine + 5'-Deoxyadenosine (R12161, EC 2.5.1.147). Catalysed by 5-amino-6-(D-ribitylamino)uracil---L-tyrosine 4-hydroxyphenyl transferase: Oscil6304_4047.
* 5-Amino-5-(4-hydroxybenzyl)-6-(D-ribitylimino)-5,6-dihydrouracil => 7,8-Didemethyl-8-hydroxy-5-deazariboflavin. 5-Amino-5-(4-hydroxybenzyl)-6-(D-ribitylimino)-5,6-dihydrouracil + S-Adenosyl-L-methionine <=> 7,8-Didemethyl-8-hydroxy-5-deazariboflavin + Ammonia + L-Methionine + 5'-Deoxyadenosine (R12162, EC 4.3.1.32). Catalysed by 7,8-didemethyl-8-hydroxy-5-deazariboflavin synthase: Oscil6304_5521.
* (2R)-O-Phospho-3-sulfolactate => (2R)-3-Sulfolactate. (2R)-O-Phospho-3-sulfolactate + H2O <=> (2R)-3-Sulfolactate + Orthophosphate (R05789, EC 3.1.3.71). Catalysed by 2-phosphosulfolactate phosphatase: Oscil6304_2113.
* (2R)-3-Sulfolactate => 3-Sulfopyruvate. (2R)-3-Sulfolactate + NAD+ <=> 3-Sulfopyruvate + NADH + H+ (R07136, EC 1.1.1.37). Catalysed by malate dehydrogenase: Oscil6304_5304.
* D-Fructose 6-phosphate => D-Fructose 1,6-bisphosphate. ATP + D-Fructose 6-phosphate <=> ADP + D-Fructose 1,6-bisphosphate (R00756, EC 2.7.1.11). Catalysed by 6-phosphofructokinase 1: Oscil6304_5741; ATP-dependent phosphofructokinase / diphosphate-dependent phosphofructokinase: Oscil6304_5495.
* 3-Phospho-D-glycerate => 3-Phosphonooxypyruvate. 3-Phospho-D-glycerate + NAD+ <=> 3-Phosphonooxypyruvate + NADH + H+ (R01513, EC 1.1.1.95). Catalysed by D-3-phosphoglycerate dehydrogenase / 2-oxoglutarate reductase: Oscil6304_4997.
* L-Serine => 5,10-Methylenetetrahydromethanopterin. L-Serine + 5,6,7,8-Tetrahydromethanopterin <=> 5,10-Methylenetetrahydromethanopterin + Glycine + H2O (R09099, EC 2.1.2.1). Catalysed by glycine hydroxymethyltransferase: Oscil6304_5275.
* 2-Phospho-D-glycerate <=> 3-Phospho-D-glycerate (R01518, EC 5.4.2.12). Catalysed by 2,3-bisphosphoglycerate-independent phosphoglycerate mutase: Oscil6304_3002.
* Pyruvate => Phosphoenolpyruvate. ATP + Pyruvate + H2O <=> AMP + Phosphoenolpyruvate + Orthophosphate (R00199, EC 2.7.9.2). Catalysed by pyruvate, water dikinase: Oscil6304_1994, Oscil6304_3193, Oscil6304_5867.
* S-(Hydroxymethyl)glutathione => S-Formylglutathione. S-(Hydroxymethyl)glutathione + NAD+ <=> S-Formylglutathione + NADH + H+ (R06983, EC 1.1.1.284). Catalysed by S-(hydroxymethyl)glutathione dehydrogenase / alcohol dehydrogenase: Oscil6304_0594.
* S-Formylglutathione => Formate. S-Formylglutathione + H2O <=> Formate + Glutathione (R00527, EC 3.1.2.12). Catalysed by S-formylglutathione hydrolase: Oscil6304_0593.

Compounds on the reference map, across all species:
CO2; Pyruvate; Acetyl-CoA; Acetate; Oxaloacetate; Glycine; Glyoxylate; Formate; L-Serine; Formaldehyde; Phosphoenolpyruvate; L-Tyrosine; D-Fructose 6-phosphate; Tetrahydrofolate; Glycerone phosphate; D-Glyceraldehyde 3-phosphate; Methanol; 5,10-Methylenetetrahydrofolate; (S)-Malate; Hydroxypyruvate; Glycerone; 3-Phospho-D-glycerate; D-Ribulose 5-phosphate; Methylamine; Acetyl phosphate; D-Xylulose 5-phosphate; CO; D-Glycerate; 2-Oxoadipate; D-Fructose 1,6-bisphosphate; Tyramine; Dimethylamine; Trimethylamine; Sulfoacetaldehyde; 2-Phospho-D-glycerate; Methanofuran; Coenzyme F420; Formylmethanofuran; O-Phospho-L-serine; S-Formylglutathione; N-Methyl-L-glutamate; Reduced coenzyme F420; Trimethylamine N-oxide; 5,6,7,8-Tetrahydromethanopterin; 5-Formyl-5,6,7,8-tetrahydromethanopterin; Methane; 3-Phosphonooxypyruvate; Coenzyme M; 2-(Methylthio)ethanesulfonate; 5,10-Methenyltetrahydromethanopterin; L-Malyl-CoA; 5,10-Methylenetetrahydromethanopterin; 5-Methyl-5,6,7,8-tetrahydromethanopterin; Coenzyme B; 5-Amino-6-(1-D-ribitylamino)uracil; Coenzyme M 7-mercaptoheptanoylthreonine-phosphate heterodisulfide; 3-Sulfopyruvate; D-arabino-Hex-3-ulose 6-phosphate; (2R)-O-Phospho-3-sulfolactate; (2R)-3-Sulfolactate; S-(Hydroxymethyl)glutathione; (R)-(Homo)2-citrate; 2-Oxopimelate; 2-Oxosuberate; 7-Oxoheptanoic acid; 7-Mercaptoheptanoic acid; 7-Mercaptoheptanoylthreonine; (-)-threo-Iso(homo)2-citrate; (R)-(Homo)3-citrate; (-)-threo-Iso(homo)3-citrate; 5-Methyl-H4SPT; Tetrahydrosarcinapterin; Coenzyme F420-3; Coenzyme F420-1; Coenzyme F420-0; 7,8-Didemethyl-8-hydroxy-5-deazariboflavin; (2S)-Lactyl-2-diphospho-5'-guanosine; (2S)-2-Phospholactate; cis-(Homo)2-aconitate; cis-(Homo)3-aconitate; gamma-Glutamyltyramine; (5-Formylfuran-3-yl)methyl phosphate; [5-(Aminomethyl)furan-3-yl]methyl phosphate; [5-(Aminomethyl)furan-3-yl]methyl diphosphate; (4-{4-[2-(gamma-L-Glutamylamino)ethyl]phenoxymethyl}furan-2-yl)methanamine; 5-Amino-5-(4-hydroxybenzyl)-6-(D-ribitylimino)-5,6-dihydrouracil; Dehydro coenzyme F420-0; Enolpyruvoyl-2-diphospho-5'-guanosine

Related pathways:
* Glycolysis / Gluconeogenesis; Pentose phosphate pathway; Glycine, serine and threonine metabolism; Lysine biosynthesis; Glyoxylate and dicarboxylate metabolism; Other carbon fixation pathways; Riboflavin metabolism; Folate biosynthesis; Nitrogen metabolism; Sulfur metabolism
